Histidine biosynthesis in Hippea maritima DSM 10411

Genome GCF_000194135.1 (Campylobacterota); 11 of 11 orthologous groups present.

- PrsA, Phosphoribosylpyrophosphate synthetase (COG0462; EC 2.7.6.1): HIPMA_RS05745 (WP_013682116.1, 314 aa)
- HisG, ATP phosphoribosyltransferase (COG0040; EC 2.4.2.17): HIPMA_RS01135 (WP_013681245.1, 201 aa)
- HisI2, Phosphoribosyl-ATP pyrophosphohydrolase (COG0140; EC 3.6.1.31): HIPMA_RS08120 (WP_013682553.1, 235 aa)
- HisI1, Phosphoribosyl-AMP cyclohydrolase (COG0139; EC 3.5.4.19): HIPMA_RS08120 (WP_013682553.1, 235 aa)
- HisA, Phosphoribosylformimino-5-aminoimidazole carboxamide ribonucleotide (ProFAR) isomerase (COG0106; EC 5.3.1.16): HIPMA_RS07850 (WP_013682501.1, 242 aa)
- HisF, Imidazole glycerol-phosphate, synthase subunit (COG0107; EC 4.3.2.10): HIPMA_RS01090 (WP_013681236.1, 251 aa)
- HisH, Imidazole glycerol-phosphate synthase, glutamine amidotransferase subunit (COG0118; EC 4.3.2.10): HIPMA_RS07855 (WP_013682502.1, 206 aa)
- HisB2, Imidazole glycerol-phosphate dehydratase (COG0131; EC 4.2.1.19): HIPMA_RS00870 (WP_013681197.1, 187 aa)
- HisB1/GmhB, Histidinol phosphatase, HAD superfamily (COG0241; EC 3.1.3.15): HIPMA_RS02295 (WP_013681457.1, 175 aa), HIPMA_RS08735 (WP_013682655.1, 141 aa)
- HIS2, Histidinol phosphatase, PHP family (COG1387; EC 3.1.3.15): HIPMA_RS06900 (WP_013682325.1, 224 aa)
- HisD, Histidinol dehydrogenase (COG0141; EC 1.1.1.23): HIPMA_RS07725 (WP_013682476.1, 427 aa)
